7,8-dihydroneopterin triphosphate biosynthesis in Periweissella cryptocerci

Class: Cofactor biosynthesis. Proteins placed by automatic annotation (unreviewed entries).

Sub-pathway: 7,8-dihydroneopterin triphosphate from GTP
Step 1 of 1: GTP cyclohydrolase I (EC 3.5.4.16). Genes: folE (EQG49_01580, A0A4P6YRJ7)
  GTP + H2O = 7,8-dihydroneopterin 3'-triphosphate + formate + H(+) [RHEA:17473]
